A KEGG organism pathway
Organism: Pleurocapsa sp. PCC 7327 (Prokaryotes > Bacteria > Cyanobacteriota > Pleurocapsa)
The steps and any description are KEGG's general ones. This genome's genes are matched to them by orthology.

## Reaction sequence 1
(1) alpha-D-Glucose => alpha-D-Glucose 6-phosphate. ATP + alpha-D-Glucose <=> ADP + alpha-D-Glucose 6-phosphate (R01786, EC 2.7.1.2). Catalysed by glucokinase: Ple7327_2450; glucokinase: Ple7327_4670.
(2) alpha-D-Glucose 6-phosphate <=> D-Fructose 6-phosphate (R13199, EC 5.3.1.9). Catalysed by glucose-6-phosphate isomerase: Ple7327_1482.
(3) D-Fructose 6-phosphate => D-Fructose 1,6-bisphosphate. ATP + D-Fructose 6-phosphate <=> ADP + D-Fructose 1,6-bisphosphate (R00756, EC 2.7.1.11). Catalysed by ATP-dependent phosphofructokinase / diphosphate-dependent phosphofructokinase: Ple7327_2010, Ple7327_2069.
(4) D-Fructose 1,6-bisphosphate <=> Glycerone phosphate + D-Glyceraldehyde 3-phosphate (R01068, EC 4.1.2.13). Catalysed by fructose-bisphosphate aldolase, class II: Ple7327_4635; fructose-bisphosphate aldolase, class I: Ple7327_1246.
(5) Glycerone phosphate <=> D-Glyceraldehyde 3-phosphate. D-Glyceraldehyde 3-phosphate <=> Glycerone phosphate (R01015, EC 5.3.1.1). Catalysed by triosephosphate isomerase (TIM): Ple7327_1291.
(6) D-Glyceraldehyde 3-phosphate <=> 3-Phospho-D-glyceroyl phosphate. D-Glyceraldehyde 3-phosphate + Orthophosphate + NAD+ <=> 3-Phospho-D-glyceroyl phosphate + NADH + H+ (R01061, EC 1.2.1.12, 1.2.1.59). Catalysed by glyceraldehyde 3-phosphate dehydrogenase (phosphorylating): Ple7327_4269; glyceraldehyde-3-phosphate dehydrogenase (NAD(P)+) (phosphorylating): Ple7327_4413. Alternatively: D-Glyceraldehyde 3-phosphate + Orthophosphate + NADP+ <=> 3-Phospho-D-glyceroyl phosphate + NADPH + H+ (R01063, EC 1.2.1.59). Catalysed by glyceraldehyde-3-phosphate dehydrogenase (NAD(P)+) (phosphorylating): Ple7327_4413.
(7) 3-Phospho-D-glyceroyl phosphate <=> 3-Phospho-D-glycerate. ATP + 3-Phospho-D-glycerate <=> ADP + 3-Phospho-D-glyceroyl phosphate (R01512, EC 2.7.2.3). Catalysed by phosphoglycerate kinase: Ple7327_3685.
(8) 3-Phospho-D-glycerate <=> 2-Phospho-D-glycerate. 2-Phospho-D-glycerate <=> 3-Phospho-D-glycerate (R01518, EC 5.4.2.11, 5.4.2.12). Catalysed by 2,3-bisphosphoglycerate-dependent phosphoglycerate mutase: Ple7327_0179; 2,3-bisphosphoglycerate-independent phosphoglycerate mutase: Ple7327_4026.
(9) 2-Phospho-D-glycerate <=> Phosphoenolpyruvate. 2-Phospho-D-glycerate <=> Phosphoenolpyruvate + H2O (R00658, EC 4.2.1.11). Catalysed by enolase 1/2/3: Ple7327_0712.
(10) Phosphoenolpyruvate => Pyruvate. ATP + Pyruvate <=> ADP + Phosphoenolpyruvate (R00200, EC 2.7.1.40). Catalysed by pyruvate kinase: Ple7327_0178, Ple7327_1458.

## Reaction sequence 2
(1) Oxaloacetate => Phosphoenolpyruvate. ATP + Oxaloacetate <=> ADP + Phosphoenolpyruvate + CO2 (R00341, EC 4.1.1.49). Catalysed by phosphoenolpyruvate carboxykinase (ATP): Ple7327_4601.
(2) Phosphoenolpyruvate <=> 2-Phospho-D-glycerate. Reaction R00658 (Ple7327_0712), as in step 9 of reaction sequence 1.
(3) 2-Phospho-D-glycerate <=> 3-Phospho-D-glycerate. Reaction R01518 (Ple7327_0179, Ple7327_4026), as in step 8 of reaction sequence 1.
(4) 3-Phospho-D-glycerate <=> 3-Phospho-D-glyceroyl phosphate. Reaction R01512 (Ple7327_3685), as in step 7 of reaction sequence 1.
(5) 3-Phospho-D-glyceroyl phosphate <=> D-Glyceraldehyde 3-phosphate. Reaction R01061 (Ple7327_4269, Ple7327_4413), as in step 6 of reaction sequence 1. Alternatively: Reaction R01063 (Ple7327_4413), as in step 6 of reaction sequence 1.
(6) D-Glyceraldehyde 3-phosphate <=> Glycerone phosphate. Reaction R01015 (Ple7327_1291), as in step 5 of reaction sequence 1.
(7) Glycerone phosphate + D-Glyceraldehyde 3-phosphate <=> D-Fructose 1,6-bisphosphate. Reaction R01068 (Ple7327_4635, Ple7327_1246), as in step 4 of reaction sequence 1.
(8) D-Fructose 1,6-bisphosphate => D-Fructose 6-phosphate. D-Fructose 1,6-bisphosphate + H2O <=> D-Fructose 6-phosphate + Orthophosphate (R00762, EC 3.1.3.11). Catalysed by fructose-1,6-bisphosphatase I: Ple7327_4168; fructose-1,6-bisphosphatase II / sedoheptulose-1,7-bisphosphatase: Ple7327_2387.

## Reaction sequence 3
(1) Pyruvate + Thiamin diphosphate => 2-(alpha-Hydroxyethyl)thiamine diphosphate. Pyruvate + Thiamin diphosphate <=> 2-(alpha-Hydroxyethyl)thiamine diphosphate + CO2 (R00014, EC 1.2.4.1). Catalysed by pyruvate dehydrogenase E1 component subunit alpha: Ple7327_3185; pyruvate dehydrogenase E1 component subunit beta: Ple7327_0090.
(2) 2-(alpha-Hydroxyethyl)thiamine diphosphate + Enzyme N6-(lipoyl)lysine <=> [Dihydrolipoyllysine-residue acetyltransferase] S-acetyldihydrolipoyllysine + Thiamin diphosphate (R03270, EC 1.2.4.1). Catalysed by pyruvate dehydrogenase E1 component subunit alpha: Ple7327_3185; pyruvate dehydrogenase E1 component subunit beta: Ple7327_0090.
(3) [Dihydrolipoyllysine-residue acetyltransferase] S-acetyldihydrolipoyllysine <=> Acetyl-CoA + Enzyme N6-(dihydrolipoyl)lysine. Acetyl-CoA + Enzyme N6-(dihydrolipoyl)lysine <=> CoA + [Dihydrolipoyllysine-residue acetyltransferase] S-acetyldihydrolipoyllysine (R02569, EC 2.3.1.12). Catalysed by pyruvate dehydrogenase E2 component (dihydrolipoyllysine-residue acetyltransferase): Ple7327_3112.
* Alternative to steps 1-3: Pyruvate => Acetyl-CoA. Pyruvate + CoA + NAD+ <=> Acetyl-CoA + CO2 + NADH + H+ (R00209, EC 1.2.1.104). Catalysed by pyruvate dehydrogenase E1 component subunit alpha: Ple7327_3185; pyruvate dehydrogenase E1 component subunit beta: Ple7327_0090; dihydrolipoyl dehydrogenase: Ple7327_1260; pyruvate dehydrogenase E2 component (dihydrolipoyllysine-residue acetyltransferase): Ple7327_3112. Alternatively: 2 Reduced ferredoxin + Acetyl-CoA + CO2 + 2 H+ <=> 2 Oxidized ferredoxin + Pyruvate + CoA (R01196, EC 1.2.7.1). Catalysed by pyruvate-ferredoxin/flavodoxin oxidoreductase: Ple7327_2008. Alternatively: Pyruvate + CoA + Oxidized flavodoxin <=> Acetyl-CoA + CO2 + Reduced flavodoxin (R10866, EC 1.2.8.1). Catalysed by pyruvate-ferredoxin/flavodoxin oxidoreductase: Ple7327_2008.
(4) Enzyme N6-(dihydrolipoyl)lysine <=> Enzyme N6-(lipoyl)lysine. Enzyme N6-(dihydrolipoyl)lysine + NAD+ <=> Enzyme N6-(lipoyl)lysine + NADH + H+ (R07618, EC 1.8.1.4). Catalysed by dihydrolipoyl dehydrogenase: Ple7327_1260.

## Further reactions
* beta-D-Glucose => beta-D-Glucose 6-phosphate. ATP + beta-D-Glucose <=> ADP + beta-D-Glucose 6-phosphate (R01600, EC 2.7.1.2). Catalysed by glucokinase: Ple7327_2450; glucokinase: Ple7327_4670.
* alpha-D-Glucose 6-phosphate <=> beta-D-Glucose 6-phosphate (R02739, EC 5.3.1.9). Catalysed by glucose-6-phosphate isomerase: Ple7327_1482.
* alpha-D-Glucose 6-phosphate <=> beta-D-Fructose 6-phosphate (R02740, EC 5.3.1.9). Catalysed by glucose-6-phosphate isomerase: Ple7327_1482.
* D-Fructose 6-phosphate <=> D-Fructose 1,6-bisphosphate. Diphosphate + D-Fructose 6-phosphate <=> Orthophosphate + D-Fructose 1,6-bisphosphate (R00764, EC 2.7.1.90). Catalysed by ATP-dependent phosphofructokinase / diphosphate-dependent phosphofructokinase: Ple7327_2010, Ple7327_2069.
* Pyruvate <=> Phosphoenolpyruvate. ATP + Pyruvate + H2O <=> AMP + Phosphoenolpyruvate + Orthophosphate (R00199, EC 2.7.9.2). Catalysed by pyruvate, water dikinase: Ple7327_0870, Ple7327_0485, Ple7327_1985, Ple7327_2004.
* Acetate => Acetyl-CoA. ATP + Acetate + CoA <=> AMP + Diphosphate + Acetyl-CoA (R00235, EC 6.2.1.1). Catalysed by acetyl-CoA synthetase: Ple7327_3116, Ple7327_2392.
* (S)-Lactate <=> Pyruvate. (S)-Lactate + NAD+ <=> Pyruvate + NADH + H+ (R00703, EC 1.1.1.27). Catalysed by L-lactate dehydrogenase: Ple7327_3135.
* Ethanol <=> Acetaldehyde. Ethanol + NADP+ <=> Acetaldehyde + NADPH + H+ (R00746, EC 1.1.1.2). Catalysed by alcohol/geraniol dehydrogenase (NADP+): Ple7327_0886.
* Ethanol <=> Acetaldehyde. Ethanol + NAD+ <=> Acetaldehyde + NADH + H+ (R00754, EC 1.1.1.1). Catalysed by acetaldehyde dehydrogenase / alcohol dehydrogenase: Ple7327_1659; alcohol dehydrogenase, propanol-preferring: Ple7327_4402.
* D-Glucose 1-phosphate <=> alpha-D-Glucose 6-phosphate (R00959, EC 5.4.2.2). Catalysed by phosphoglucomutase: Ple7327_0180.

Name of this pathway: Glycolysis / Gluconeogenesis - Pleurocapsa sp. PCC 7327
KEGG pathway plp00010
Class: Metabolism > Carbohydrate metabolism

## Modules complete in this genome
* Glycolysis, core module involving three-carbon compounds (M00002)
* Gluconeogenesis, oxaloacetate => fructose-6P (M00003)
* Glycolysis (Embden-Meyerhof pathway), glucose => pyruvate (M00001)
* Pyruvate oxidation, pyruvate => acetyl-CoA (M00307)
